Aeromonas_bestiarum_S23_bc23_testmultiplegenomes (TheMEMOLab/SalmonMicrobialGenomeAtlas_SMGA): Pentose and glucuronate interconversions
Organism: Aeromonas bestiarum
6 reactions and 5 genes.
The model file names no subsystems; reactions are grouped by the subsystem or pathway that their identifiers have in BiGG, VMH, KEGG or MetaCyc, so a group may be only a fragment of its pathway.

- UTP + D-Glucose 1-phosphate => Diphosphate + UDPglucose in the cytosol. UTP alpha D glucose 1 phosphate uridylyltransferase (EC 2.7.7.9), encoded by Aeromonas_bestiarum_S23_bc23__testmultiplegenomes.RAST.CDS.37.
- H2O + 2 Nicotinamide adenine dinucleotide + UDPglucose <=> 3 H+ + 2 Nicotinamide adenine dinucleotide - reduced + UDP-D-glucuronate in the cytosol. UDP glucose NAD plus 6 oxidoreductase (EC 1.1.1.22), encoded by Aeromonas_bestiarum_S23_bc23__testmultiplegenomes.RAST.CDS.2723.
- ATP + D-Ribulose => H+ + ADP + D-Ribulose 5-phosphate in the cytosol. ATP D ribulose 5 phosphotransferase (EC 2.7.1.16, 2.7.1.47), encoded by Aeromonas_bestiarum_S23_bc23__testmultiplegenomes.RAST.CDS.1138.
- L-Arabinose <=> L-Ribulose in the cytosol. L Arabinose aldose ketose isomerase (EC 5.3.1.4), encoded by Aeromonas_bestiarum_S23_bc23__testmultiplegenomes.RAST.CDS.1136.
- ATP + L-Ribulose => H+ + ADP + L-Ribulose 5-phosphate in the cytosol. ATP L ribulose 5 phosphotransferase (EC 2.7.1.16), encoded by Aeromonas_bestiarum_S23_bc23__testmultiplegenomes.RAST.CDS.1138.
- L-Ribulose 5-phosphate <=> D-Xylulose 5-phosphate in the cytosol. L ribulose 5 phosphate 4 epimerase (EC 5.1.3.4), encoded by Aeromonas_bestiarum_S23_bc23__testmultiplegenomes.RAST.CDS.1137.

Genes: Aeromonas_bestiarum_S23_bc23__testmultiplegenomes.RAST.CDS.2723, Aeromonas_bestiarum_S23_bc23__testmultiplegenomes.RAST.CDS.37, Aeromonas_bestiarum_S23_bc23__testmultiplegenomes.RAST.CDS.1138, Aeromonas_bestiarum_S23_bc23__testmultiplegenomes.RAST.CDS.1136, Aeromonas_bestiarum_S23_bc23__testmultiplegenomes.RAST.CDS.1137